Organism: Mesorhizobium alhagi CCNWXJ12-2. Proteins placed by automatic annotation (unreviewed entries).

Sub-pathway: CoA from (R)-pantothenate
Step 1 of 5: pantothenate kinase (EC 2.7.1.33). Genes: coaA (MAXJ12_03788, H0HKV0)
  (R)-pantothenate + ATP = (R)-4'-phosphopantothenate + ADP + H(+) [RHEA:16373]
Step 3 of 5: phosphopantothenoylcysteine decarboxylase (EC 4.1.1.36); phosphopantothenate--cysteine ligase (CTP) (EC 6.3.2.5). Genes: coaBC (MAXJ12_00080, H0HIR3)
  N-[(R)-4-phosphopantothenoyl]-L-cysteine + H(+) = (R)-4'-phosphopantetheine + CO2 [RHEA:16793]
  (R)-4'-phosphopantothenate + L-cysteine + CTP = N-[(R)-4-phosphopantothenoyl]-L-cysteine + CMP + diphosphate + H(+) [RHEA:19397]
Step 4 of 5: pantetheine-phosphate adenylyltransferase (EC 2.7.7.3). Genes: coaD (MAXJ12_20905, H0HVH4)
  (R)-4'-phosphopantetheine + ATP + H(+) = 3'-dephospho-CoA + diphosphate [RHEA:19801]
Step 5 of 5: dephospho-CoA kinase (EC 2.7.1.24). Genes: coaE (MAXJ12_03917, H0HKX5)
  3'-dephospho-CoA + ATP = ADP + CoA + H(+) [RHEA:18245]

Pathway: coenzyme A biosynthesis (cofactor biosynthesis) in Mesorhizobium alhagi CCNWXJ12-2.
